A KEGG organism pathway
Organism: Chlamydia psittaci 6BC (Prokaryotes > Bacteria > Chlamydiota > Chlamydia)
Projected from a reference pathway through KEGG orthologs, so not all of it need apply to this organism.
Only part of this genome's gene assignments is listed here.

[Reaction sequence 1 (genes listed for only part of it)]
1) GTP => 2,5-Diamino-6-(5-phospho-D-ribosylamino)pyrimidin-4(3H)-one. GTP + 4 H2O <=> Formate + 2,5-Diamino-6-(5-phospho-D-ribosylamino)pyrimidin-4(3H)-one + 2 Orthophosphate (R00425, EC 3.5.4.25). Catalysed by 3,4-dihydroxy 2-butanone 4-phosphate synthase / GTP cyclohydrolase II: ribA (CPSIT_0949).
2) 2,5-Diamino-6-(5-phospho-D-ribosylamino)pyrimidin-4(3H)-one => 5-Amino-6-(5'-phosphoribosylamino)uracil. 2,5-Diamino-6-(5-phospho-D-ribosylamino)pyrimidin-4(3H)-one + H2O <=> 5-Amino-6-(5'-phosphoribosylamino)uracil + Ammonia (R03459, EC 3.5.4.26). Catalysed by diaminohydroxyphosphoribosylaminopyrimidine deaminase / 5-amino-6-(5-phosphoribosylamino)uracil reductase: ribD (CPSIT_0950).
3) 5-Amino-6-(5'-phosphoribosylamino)uracil => 5-Amino-6-(5'-phospho-D-ribitylamino)uracil. 5-Amino-6-(5'-phospho-D-ribitylamino)uracil + NADP+ <=> 5-Amino-6-(5'-phosphoribosylamino)uracil + NADPH + H+ (R03458, EC 1.1.1.193). Catalysed by diaminohydroxyphosphoribosylaminopyrimidine deaminase / 5-amino-6-(5-phosphoribosylamino)uracil reductase: ribD.
4) 5-Amino-6-(5'-phospho-D-ribitylamino)uracil => 5-Amino-6-(1-D-ribitylamino)uracil. Reaction R07280.
5) New starting compound: D-Ribulose 5-phosphate => L-3,4-Dihydroxybutan-2-one 4-phosphate. D-Ribulose 5-phosphate <=> L-3,4-Dihydroxybutan-2-one 4-phosphate + Formate (R07281, EC 4.1.99.12). Catalysed by 3,4-dihydroxy 2-butanone 4-phosphate synthase / GTP cyclohydrolase II: ribA.
6) 5-Amino-6-(1-D-ribitylamino)uracil + L-3,4-Dihydroxybutan-2-one 4-phosphate => 6,7-Dimethyl-8-(D-ribityl)lumazine. 5-Amino-6-(1-D-ribitylamino)uracil + L-3,4-Dihydroxybutan-2-one 4-phosphate <=> 6,7-Dimethyl-8-(D-ribityl)lumazine + 2 H2O + Orthophosphate (R04457, EC 2.5.1.78). Catalysed by 6,7-dimethyl-8-ribityllumazine synthase: ribH (CPSIT_0948).
7) 6,7-Dimethyl-8-(D-ribityl)lumazine => Riboflavin. 2 6,7-Dimethyl-8-(D-ribityl)lumazine <=> Riboflavin + 5-Amino-6-(1-D-ribitylamino)uracil (R00066, EC 2.5.1.9). Catalysed by riboflavin synthase: ribE (CPSIT_0239).
8) Riboflavin => FMN. ATP + Riboflavin <=> ADP + FMN (R00549, EC 2.7.1.26). Catalysed by riboflavin kinase / FMN adenylyltransferase: ribF (CPSIT_0501).
9) FMN => FAD. ATP + FMN <=> Diphosphate + FAD (R00161, EC 2.7.7.2). Catalysed by riboflavin kinase / FMN adenylyltransferase: ribF.

[Further reactions]
  Dimethylallyl phosphate + Reduced FMN => Prenylated FMNH2. Dimethylallyl phosphate + Reduced FMN <=> Prenylated FMNH2 + Orthophosphate (R11225, EC 2.5.1.129). Catalysed by flavin prenyltransferase: CPSIT_0559.
  Prenol => Dimethylallyl phosphate. Prenol + ATP <=> Dimethylallyl phosphate + ADP (R12897, EC 2.7.1.-). Catalysed by hydroxyethylthiazole kinase: CPSIT_0230.

The pathway described above: Riboflavin metabolism - Chlamydia psittaci 6BC
KEGG pathway chp00740
Class: Metabolism > Metabolism of cofactors and vitamins
